LPS core biosynthesis in Hymenobacter psychrophilus

Class: Bacterial outer membrane biogenesis. Proteins placed by automatic annotation (unreviewed entries).

Member: lipid IVA 3-deoxy-D-manno-octulosonic acid transferase (EC 2.4.99.12). Genes: SAMN04488069_101474 (A0A1H3BZ06)
  lipid IVA (E. coli) + CMP-3-deoxy-beta-D-manno-octulosonate = alpha-Kdo-(2->6)-lipid IVA (E. coli) + CMP + H(+) [RHEA:28066]
